One subsystem of EMBL GEMs Phenylobacterium immobile ATCC 35973 strain E, a genome-scale metabolic model of Phenylobacterium immobile ATCC 35973 strain E: 4 reactions and 2 genes.
The model file names no subsystems; reactions are grouped by the subsystem or pathway that their identifiers have in BiGG, VMH, KEGG or MetaCyc, so a group may be only a fragment of its pathway.

- ATP + Coenzyme A + Hexadecanoate (n-C16:0) -> AMP + Palmitoyl-CoA (n-C16:0CoA) + Diphosphate in the cytosol. Fatty acid  CoA ligase  hexadecanoate (EC 6.2.1.3), encoded by WP_091740425.1 or WP_091743211.1.
- ATP + Coenzyme A + Hexadecenoate (n-C16:1) -> AMP + Hexadecenoyl-CoA (n-C16:1CoA) + Diphosphate in the cytosol. Fatty acid  CoA ligase  hexadecenoate, encoded by WP_091740425.1.
- ATP + Coenzyme A + Octadecenoate (n-C18:1) -> AMP + Octadecenoyl-CoA (n-C18:1CoA) + Diphosphate in the cytosol. Fatty acid  CoA ligase  octadecenoate, encoded by WP_091740425.1.
- ATP + Coenzyme A + Octanoate (n-C8:0) -> AMP + Octanoyl-CoA (n-C8:0CoA) + Diphosphate in the cytosol. Fatty-acid--CoA ligase (octanoate) (EC 6.2.1.3), encoded by WP_091743211.1.

Subsystem: Fatty acid activation